Nitrotoluene degradation - Anabaena cylindrica
KEGG pathway acy00633
Organism: Anabaena cylindrica (Prokaryotes > Bacteria > Cyanobacteriota > Anabaena)
Genes are placed on KEGG's reference pathway by orthology. The organism may not use every step.
Class: Metabolism > Xenobiotics biodegradation and metabolism

## Reactions
Trinitrotoluene => 4-Hydroxylamino-2,6-dinitrotoluene. Trinitrotoluene + 2 NADPH + 2 H+ <=> 4-Hydroxylamino-2,6-dinitrotoluene + 2 NADP+ + H2O (R08014, EC 1.-.-.-). Catalysed by N-ethylmaleimide reductase: Anacy_2258, Anacy_1366.
2,4-Diamino-6-nitrotoluene <=> 2,4-Diamino-6-hydroxylaminotoluene (R08034, EC 1.12.99.6). Catalysed by uptake hydrogenase small subunit: Anacy_1794.
Trinitrotoluene => 4-Hydroxylamino-2,6-dinitrotoluene. Trinitrotoluene + 2 NADH + 2 H+ <=> 4-Hydroxylamino-2,6-dinitrotoluene + 2 NAD+ + H2O (R08017, EC 1.-.-.-). Catalysed by N-ethylmaleimide reductase: Anacy_2258, Anacy_1366.
Trinitrotoluene => 2-Hydroxylamino-4,6-dinitrotoluene. Trinitrotoluene + 2 NADH + 2 H+ <=> 2-Hydroxylamino-4,6-dinitrotoluene + 2 NAD+ + H2O (R08042, EC 1.-.-.-). Catalysed by N-ethylmaleimide reductase: Anacy_2258, Anacy_1366.
